Peptidyl-diphthamide biosynthesis in Drosophila pseudoobscura pseudoobscura

Class: Protein modification. Proteins placed by automatic annotation (unreviewed entries).

Member: diphthine--ammonia ligase (EC 6.3.1.14). Genes: LOC4815352 (A0A6I8UFP5)
  diphthine-[translation elongation factor 2] + NH4(+) + ATP = diphthamide-[translation elongation factor 2] + AMP + diphosphate + H(+) [RHEA:19753]
Member: 2-(3-amino-3-carboxypropyl)histidine synthase (EC 2.5.1.108). Genes: Dph1 (Q2LZ76)
  L-histidyl-[translation elongation factor 2] + S-adenosyl-L-methionine = 2-[(3S)-amino-3-carboxypropyl]-L-histidyl-[translation elongation factor 2] + S-methyl-5'-thioadenosine + H(+) [RHEA:36783]
Member: diphthine methyl ester synthase (EC 2.1.1.314). Genes: Dph5 (A0A6I8UMN2)
  2-[(3S)-amino-3-carboxypropyl]-L-histidyl-[translation elongation factor 2] + 4 S-adenosyl-L-methionine = diphthine methyl ester-[translation elongation factor 2] + 4 S-adenosyl-L-homocysteine + 3 H(+) [RHEA:42652]
Other members. Genes: Dph2 (A0A6I8UN85)
